Iron-sulfur cluster biogenesis
Organism: Pan troglodytes. WikiPathways WP5152.
This pathway was inferred from Homo sapiens pathway WP5152.gpml (WP5152_r137686) with a 95.0% conversion rate.
Classified as: regulatory pathway; iron-sulfur cluster protein biogenesis pathway

This pathway describes the biogenesis of iron-sulphur clusters. Iron-sulphur clusters bind to proteins and are essential components of respiratory electron transfer complexes as well as many other biological processes. 
This pathway was modeled based on Fig 2a from Rouault and Tong.

How the pathway is wired:
- (NFS1, ISCU (LOC738449)) leads to Cytosolic Fe-S proteins (promoted by (FXN, NFU1); dashed line)
- (NFS1, ISCU (LOC738449)) leads to (NUBP2, NUBP1, [4Fe-4S] cluster) (dashed line)
- (NUBP2, NUBP1, [4Fe-4S] cluster) leads to Cytosolic Fe-S proteins (catalysed by (NARF, NUBP1, CIAO2B); dashed line)
- (ISCU (LOC738449), S) leads to [4Fe-4S] cluster [mitochondria] (dashed line)
- [4Fe-4S] cluster [mitochondria] leads to [4Fe-4S] cluster [mitochondria] (catalysed by ABCB7 [mitochondria]; dashed line)
- [4Fe-4S] cluster [mitochondria] leads to Mitochondrial Fe-S proteins (catalysed by (HSPA9, HSCB, GLRX5); dashed line)
- L-cysteine [mitochondria] leads to S [mitochondria] (catalysed by NFS1)
- Fe is converted to Fe (catalysed by FXN [mitochondria])
- Fe leads to ([4Fe-4S] cluster, ISCU (LOC738449)) (dashed line)
- e- [mitochondria] leads to [4Fe-4S] cluster [mitochondria] (catalysed by (FDX1, FDXR))

Members (15): NFS1, LYRM4, LOC738449, FXN, FDX1, FDXR, ABCB7, HSPA9, HSCB, GLRX5, NUBP2, NUBP1, NARF, CIAO2B, NFU1

Compounds: e- (CHEBI:10545), L-cysteine (CHEBI:17561), Fe (CHEBI:18248), [4Fe-4S] cluster (CHEBI:49883), S (CHEBI:26833)

References:
- Friemel M et al. (2017) The N-Terminus of Iron-Sulfur Cluster Assembly Factor ISD11 Is Crucial for Subcellular Targeting and Interaction with l-Cysteine Desulfurase NFS1. Biochemistry. PMID 28271877
- Rouault TA et al. (2008) Iron-sulfur cluster biogenesis and human disease. Trends Genet. PMID 18606475